Organism: Vreelandella sulfidaeris. Proteins placed by automatic annotation (unreviewed entries).

Sub-pathway: CO(2) and NH(3) from urea (urease route)
Step 1 of 1: urease (EC 3.5.1.5). Genes: ureA (DQ400_14845, A0A365TKJ9), ureB (DQ400_14850, A0A365TKN5), ureC (DQ400_14855, A0A365TLB0)
  urea + 2 H2O + H(+) = hydrogencarbonate + 2 NH4(+) [RHEA:20557]

Pathway: urea degradation (nitrogen metabolism) in Vreelandella sulfidaeris.
